EMBL GEMs Acetobacter cibinongensis 4H 1: Fatty acid activation
Organism: Acetobacter cibinongensis 4H 1
5 reactions and 1 gene.
The model file names no subsystems; reactions are grouped by the subsystem or pathway that their identifiers have in BiGG, VMH, KEGG or MetaCyc, so a group may be only a fragment of its pathway.

1. Fatty acid  CoA ligase  hexadecanoate, EC 6.2.1.3
   ATP + Coenzyme A + Hexadecanoate (n-C16:0) -> AMP + Palmitoyl-CoA (n-C16:0CoA) + Diphosphate  (cytosol)
   Genes: WP_048838879.1

2. Fatty acid  CoA ligase  hexadecenoate
   ATP + Coenzyme A + Hexadecenoate (n-C16:1) -> AMP + Hexadecenoyl-CoA (n-C16:1CoA) + Diphosphate  (cytosol)
   Genes: WP_048838879.1

3. Fatty acid  CoA ligase  octadecenoate
   ATP + Coenzyme A + Octadecenoate (n-C18:1) -> AMP + Octadecenoyl-CoA (n-C18:1CoA) + Diphosphate  (cytosol)
   Genes: WP_048838879.1

4. Fatty-acid--CoA ligase
   ATP + Coenzyme A + Arachidic acid -> AMP + Diphosphate + Arachidyl coenzyme A  (cytosol)
   Genes: WP_048838879.1

5. Fatty-acid--CoA ligase (octanoate), EC 6.2.1.3
   ATP + Coenzyme A + Octanoate (n-C8:0) -> AMP + Octanoyl-CoA (n-C8:0CoA) + Diphosphate  (cytosol)
   Genes: WP_048838879.1